# Dyella kyungheensis R-26

Carbohydrate-active enzymes of this genome, by CAZy family (locus or protein name [GenBank protein]).
Taxonomy ID: 1242174
Lineage: cellular organisms; Bacteria; Pseudomonadati; Pseudomonadota; Gammaproteobacteria; Lysobacterales; Rhodanobacteraceae; Dyella
Glycoside Hydrolases (GH) in 59 proteins; GlycosylTransferases (GT) in 55 proteins; Carbohydrate Esterases (CE) in 3 proteins; Carbohydrate-Binding Modules (CBM) in 14 proteins

GH1 (1): ACN9MB_00860 [XRW10920.1]
GH2 (4): ACN9MB_20360 [XRW10397.1]; ACN9MB_10480 [XRW12748.1]; ACN9MB_10755 [XRW12802.1]; ACN9MB_10840 [XRW12819.1]
GH3 (4): ACN9MB_10860 [XRW12823.1]; ACN9MB_21045 [XRW10531.1]; ACN9MB_09645 (NagZ) [XRW12585.1]; ACN9MB_20755 [XRW10475.1]
GH5 (1): ACN9MB_20890 [XRW10502.1]
GH8 (1): ACN9MB_13815 (BcsZ) [XRW09155.1]
GH9 (1): ACN9MB_00965 [XRW10938.1]
GH13 (2): ACN9MB_02830 [XRW11300.1]; ACN9MB_02820 [XRW11298.1]
GH15 (1): ACN9MB_18185 [XRW12976.1]
GH17 (1): ACN9MB_19985 [XRW10326.1]
GH17+GT2 (1): ACN9MB_17735 [XRW12970.1]
GH18 (2): ACN9MB_10850 [XRW12821.1]; ACN9MB_12665 [XRW08935.1]
GH20 (3): ACN9MB_10855 [XRW12822.1]; ACN9MB_00970 [XRW10939.1]; ACN9MB_20345 [XRW10394.1]
GH23 (2): ACN9MB_05480 [XRW11799.1]; ACN9MB_19990 [XRW10327.1]
GH23+CBM50 (2): ACN9MB_08165 [XRW12308.1]; ACN9MB_09460 [XRW12553.1]
GH24 (1): ACN9MB_13135 [XRW09022.1]
GH29 (3): ACN9MB_10865 [XRW12824.1]; ACN9MB_10845 [XRW12820.1]; ACN9MB_10880 [XRW12827.1]
GH30 (1): ACN9MB_18450 [XRW10031.1]
GH31 (1): ACN9MB_02835 [XRW11301.1]
GH33 (1): ACN9MB_10870 [XRW12825.1]
GH37 (1): ACN9MB_18270 [XRW09996.1]
GH39 (1): ACN9MB_00325 [XRW10821.1]
GH43 (4): ACN9MB_20880 [XRW10500.1]; ACN9MB_00330 [XRW10822.1]; ACN9MB_20860 [XRW10496.1]; ACN9MB_07280 [XRW12140.1]
GH50 (1): ACN9MB_19660 [XRW10262.1]
GH65 (2): ACN9MB_18265 [XRW09995.1]; ACN9MB_18245 (PgmB) [XRW09991.1]
GH73 (1): ACN9MB_17190 (FlgJ) [XRW09795.1]
GH89 (1): ACN9MB_15460 (fragment) [XRW09471.1]
GH92 (5): ACN9MB_18300 [XRW10001.1]; ACN9MB_10140 [XRW12681.1]; ACN9MB_10750 [XRW12801.1]; ACN9MB_10470 [XRW12747.1]; ACN9MB_10945 [XRW12839.1]
GH92+CBM32 (1): ACN9MB_10145 [XRW12682.1]
GH93+CBM13 (1): ACN9MB_20935 [XRW10511.1]
GH93+CBM35 (1): ACN9MB_20865 [XRW10497.1]
GH103 (1): ACN9MB_03305 (MltB) [XRW11385.1]
GH125 (1): ACN9MB_10475 [XRW12923.1]
GH144 (1): ACN9MB_00835 [XRW10916.1]
GH176 (1): ACN9MB_11440 [XRW08703.1]
GHnc (1): ACN9MB_09135 [XRW12493.1]
GT2 (23): ACN9MB_05445 [XRW11792.1]; ACN9MB_05360 [XRW11775.1]; ACN9MB_03085 [XRW11348.1]; ACN9MB_21750 [XRW10669.1]; ACN9MB_16105 [XRW09589.1]; ACN9MB_19080 [XRW10150.1]; ACN9MB_14925 [XRW09368.1]; ACN9MB_11510 [XRW08717.1]; ACN9MB_11240 [XRW08663.1]; ACN9MB_21755 [XRW10670.1]; ACN9MB_19090 [XRW10152.1]; ACN9MB_05375 [XRW11778.1]; ACN9MB_09305 [XRW12526.1]; ACN9MB_04185 [XRW11554.1]; ACN9MB_04365 [XRW11588.1]; ACN9MB_13790 (BcsA) [XRW09150.1]; ACN9MB_04270 [XRW11570.1]; ACN9MB_04220 [XRW11560.1]; ACN9MB_21770 [XRW10673.1]; ACN9MB_21990 [XRW10714.1]; ACN9MB_09250 [XRW12515.1]; ACN9MB_21480 (fragment) [XRW10617.1]; ACN9MB_04600 [XRW11631.1]
GT4 (14): ACN9MB_08255 [XRW12326.1]; ACN9MB_04155 [XRW11548.1]; ACN9MB_09285 [XRW12522.1]; ACN9MB_14890 [XRW12947.1]; ACN9MB_14885 [XRW09361.1]; ACN9MB_09280 [XRW12521.1]; ACN9MB_04180 [XRW11553.1]; ACN9MB_21745 [XRW10668.1]; ACN9MB_03075 [XRW11346.1]; ACN9MB_09270 [XRW12519.1]; ACN9MB_19095 [XRW10153.1]; ACN9MB_05365 [XRW11776.1]; ACN9MB_11435 [XRW08702.1]; ACN9MB_05370 (fragment) [XRW11777.1]
GT9 (1): ACN9MB_07675 [XRW12213.1]
GT19 (1): ACN9MB_16350 (LpxB) [XRW09636.1]
GT20 (1): ACN9MB_18190 (OtsA) [XRW12977.1]
GT21 (1): ACN9MB_11530 (HpnI) [XRW08721.1]
GT28 (1): ACN9MB_18725 (MurG) [XRW10086.1]
GT30 (1): ACN9MB_03100 (WaaA) [XRW11351.1]
GT41 (1): ACN9MB_16780 [XRW09715.1]
GT51 (4): ACN9MB_12765 (PbpC) [XRW08951.1]; ACN9MB_17685 (MrcB) [XRW09889.1]; ACN9MB_19265 [XRW10186.1]; ACN9MB_04370 (MtgA) [XRW11589.1]
GT119 (2): ACN9MB_18730 (FtsW) [XRW10087.1]; ACN9MB_03300 (RodA) [XRW12881.1]
GT121 (2): ACN9MB_03080 [XRW11347.1]; ACN9MB_09295 [XRW12524.1]
GTnc (2): ACN9MB_20580 [XRW10441.1]; ACN9MB_02220 [XRW11182.1]
CE4 (1): ACN9MB_09265 [XRW12518.1]
CE9 (1): ACN9MB_00895 (NagA) [XRW10926.1]
CE11 (1): ACN9MB_18695 (LpxC) [XRW10080.1]
CBM5+GH18 (1): ACN9MB_14150 [XRW09219.1]
CBM48+GH13 (1): ACN9MB_15040 [XRW09390.1]
CBM50 (7): ACN9MB_21720 [XRW10663.1]; ACN9MB_15650 [XRW09505.1]; ACN9MB_00340 [XRW10824.1]; ACN9MB_21080 [XRW10538.1]; ACN9MB_10580 [XRW12767.1]; ACN9MB_03355 [XRW11395.1]; ACN9MB_08865 [XRW12445.1]